Organism: Achromobacter kerstersii. Proteins placed by automatic annotation (unreviewed entries).

Sub-pathway: iminoaspartate from L-aspartate (dehydrogenase route)
Step 1 of 1: aspartate dehydrogenase (EC 1.4.1.21). Genes: nadX (LMG3441_04843, A0A6S7AL06)
  L-aspartate + NADP(+) + H2O = oxaloacetate + NH4(+) + NADPH + H(+) [RHEA:11784]
  L-aspartate + NAD(+) + H2O = oxaloacetate + NH4(+) + NADH + H(+) [RHEA:11788]

Sub-pathway: nicotinate D-ribonucleotide from nicotinate
Step 1 of 1: nicotinate phosphoribosyltransferase (EC 6.3.4.21). Genes: pncB2 (LMG3441_01862, A0A6S6ZV73)
  5-phospho-alpha-D-ribose 1-diphosphate + nicotinate + ATP + H2O = nicotinate beta-D-ribonucleotide + ADP + phosphate + diphosphate [RHEA:36163]

Sub-pathway: quinolinate from L-kynurenine
Step 2 of 3: kynureninase (EC 3.7.1.3). Genes: kynU (LMG3441_02829, A0A6S7A1Q8)
  L-kynurenine + H2O = anthranilate + L-alanine + H(+) [RHEA:16813]
  3-hydroxy-L-kynurenine + H2O = 3-hydroxyanthranilate + L-alanine + H(+) [RHEA:25143]
Step 3 of 3: 3-hydroxyanthranilate 3,4-dioxygenase (EC 1.13.11.6). Genes: nbaC (LMG3441_04257, A0A6S7AGR7)
  3-hydroxyanthranilate + O2 = (2Z,4Z)-2-amino-3-carboxymuconate 6-semialdehyde [RHEA:17953]

Sub-pathway: nicotinate D-ribonucleotide from quinolinate
Step 1 of 1: nicotinate-nucleotide diphosphorylase (carboxylating) (EC 2.4.2.19). Genes: nadC (LMG3441_05575, A0A6S7AN36)
  nicotinate beta-D-ribonucleotide + CO2 + diphosphate = quinolinate + 5-phospho-alpha-D-ribose 1-diphosphate + 2 H(+) [RHEA:12733]

Sub-pathway: deamido-NAD(+) from nicotinate D-ribonucleotide
Step 1 of 1: nicotinate-nucleotide adenylyltransferase (EC 2.7.7.18). Genes: nadD (LMG3441_02293, A0A6S6ZTF1)
  nicotinate beta-D-ribonucleotide + ATP + H(+) = deamido-NAD(+) + diphosphate [RHEA:22860]

Sub-pathway: NAD(+) from deamido-NAD(+) (L-Gln route)
Step 1 of 1: NAD(+) synthase (glutamine-hydrolyzing) (EC 6.3.5.1). Genes: nadE_1 (LMG3441_02727, A0A6S6ZYV9)
  deamido-NAD(+) + L-glutamine + ATP + H2O = L-glutamate + AMP + diphosphate + NAD(+) + H(+) [RHEA:24384]

Sub-pathway: NAD(+) from deamido-NAD(+) (ammonia route)
Step 1 of 1: NAD(+) synthase (EC 6.3.1.5). Genes: nadE_3 (LMG3441_06006, A0A6S7AQI8)
  deamido-NAD(+) + NH4(+) + ATP = AMP + diphosphate + NAD(+) + H(+) [RHEA:21188]

Not placed at a step:
Other members. Genes: nadE_4 (LMG3441_06007, A0A6S7C8H4)

Pathway: NAD(+) biosynthesis (cofactor biosynthesis) in Achromobacter kerstersii.
